Tryptophan metabolism - Pseudoxanthomonas koreensis
KEGG pathway pkq00380
Organism: Pseudoxanthomonas koreensis (Prokaryotes > Bacteria > other Gammaproteobacteria > Pseudoxanthomonas)
Projected from a reference pathway through KEGG orthologs, so not all of it need apply to this organism.
Only part of this genome's gene assignments is listed here.
Class: Metabolism > Amino acid metabolism

Reactions:
- 3-Hydroxy-L-kynurenine => 3-Hydroxyanthranilate. 3-Hydroxy-L-kynurenine + H2O <=> 3-Hydroxyanthranilate + L-Alanine (R02668, EC 3.7.1.3). Catalysed by kynureninase: kynU (ACEJ41_07895).
- 3-Hydroxyanthranilate => 2-Amino-3-carboxymuconate semialdehyde. 3-Hydroxyanthranilate + Oxygen <=> 2-Amino-3-carboxymuconate semialdehyde (R02665, EC 1.13.11.6). Catalysed by 3-hydroxyanthranilate 3,4-dioxygenase: ACEJ41_07890.
- L-Formylkynurenine => Formylanthranilate. L-Formylkynurenine + H2O <=> Formylanthranilate + L-Alanine (R03936, EC 3.7.1.3). Catalysed by kynureninase: kynU.
- L-Kynurenine => Anthranilate. L-Kynurenine + H2O <=> Anthranilate + L-Alanine (R00987, EC 3.7.1.3). Catalysed by kynureninase: kynU.
- 2-Oxoadipate => Glutaryl-CoA. 2-Oxoadipate + CoA + NAD+ <=> Glutaryl-CoA + CO2 + NADH + H+ (R01933, EC 1.2.1.-). Catalysed by dihydrolipoyl dehydrogenase: lpdA (ACEJ41_07455), lpdA (ACEJ41_11120); 2-oxoglutarate dehydrogenase E2 component (dihydrolipoamide succinyltransferase): sucB (ACEJ41_07450).
- Crotonoyl-CoA => (S)-3-Hydroxybutanoyl-CoA. (S)-3-Hydroxybutanoyl-CoA <=> Crotonoyl-CoA + H2O (R03026, EC 4.2.1.17). Catalysed by 3-hydroxyacyl-CoA dehydrogenase / enoyl-CoA hydratase / 3-hydroxybutyryl-CoA epimerase: ACEJ41_08235.
- (S)-3-Hydroxybutanoyl-CoA => Acetoacetyl-CoA. (S)-3-Hydroxybutanoyl-CoA + NAD+ <=> Acetoacetyl-CoA + NADH + H+ (R01975, EC 1.1.1.35). Catalysed by 3-hydroxyacyl-CoA dehydrogenase / enoyl-CoA hydratase / 3-hydroxybutyryl-CoA epimerase: ACEJ41_08235.
